Dimethylallyl diphosphate biosynthesis in Brevundimonas lenta

Class: Isoprenoid biosynthesis. Proteins placed by automatic annotation (unreviewed entries).

Sub-pathway: dimethylallyl diphosphate from (2E)-4-hydroxy-3-methylbutenyl diphosphate
Step 1 of 1: 4-hydroxy-3-methylbut-2-enyl diphosphate reductase (EC 1.17.7.4). Genes: ispH (GGR12_001122, A0A7W6JBW1)
  isopentenyl diphosphate + 2 oxidized [2Fe-2S]-[ferredoxin] + H2O = (2E)-4-hydroxy-3-methylbut-2-enyl diphosphate + 2 reduced [2Fe-2S]-[ferredoxin] + 2 H(+) [RHEA:24488]
  dimethylallyl diphosphate + 2 oxidized [2Fe-2S]-[ferredoxin] + H2O = (2E)-4-hydroxy-3-methylbut-2-enyl diphosphate + 2 reduced [2Fe-2S]-[ferredoxin] + 2 H(+) [RHEA:24825]
